Riboflavin biosynthesis in Moellerella wisconsensis ATCC 35017

Class: Cofactor biosynthesis. Proteins placed by automatic annotation (unreviewed entries).

Sub-pathway: 2-hydroxy-3-oxobutyl phosphate from D-ribulose 5-phosphate
Step 1 of 1: 3,4-dihydroxy-2-butanone-4-phosphate synthase (EC 4.1.99.12). Genes: ribB (M992_0120, A0A0N0ZC46)
  D-ribulose 5-phosphate = (2S)-2-hydroxy-3-oxobutyl phosphate + formate + H(+) [RHEA:18457]

Sub-pathway: 5-amino-6-(D-ribitylamino)uracil from GTP
Step 1 of 4: GTP cyclohydrolase II (EC 3.5.4.25). Genes: ribA (M992_1914, A0A0N1KIP6)
  GTP + 4 H2O = 2,5-diamino-6-hydroxy-4-(5-phosphoribosylamino)-pyrimidine + formate + 2 phosphate + 3 H(+) [RHEA:23704]
Step 2 of 4: diaminohydroxyphosphoribosylaminopyrimidine deaminase (EC 3.5.4.26); 5-amino-6-(5-phosphoribosylamino)uracil reductase (EC 1.1.1.193). Genes: M992_1082 (A0A0N0IBB9)
  2,5-diamino-6-hydroxy-4-(5-phosphoribosylamino)-pyrimidine + H2O + H(+) = 5-amino-6-(5-phospho-D-ribosylamino)uracil + NH4(+) [RHEA:21868]
  5-amino-6-(5-phospho-D-ribitylamino)uracil + NADP(+) = 5-amino-6-(5-phospho-D-ribosylamino)uracil + NADPH + H(+) [RHEA:17845]

Sub-pathway: riboflavin from 2-hydroxy-3-oxobutyl phosphate and 5-amino-6-(D-ribitylamino)uracil
Step 1 of 2: 6,7-dimethyl-8-ribityllumazine synthase (EC 2.5.1.78). Genes: ribH (M992_1083, A0A0N0IB04)
  (2S)-2-hydroxy-3-oxobutyl phosphate + 5-amino-6-(D-ribitylamino)uracil = 6,7-dimethyl-8-(1-D-ribityl)lumazine + phosphate + 2 H2O + H(+) [RHEA:26152]
Step 2 of 2: riboflavin synthase (EC 2.5.1.9). Genes: M992_2165 (A0A0N0I9T3)
  2 6,7-dimethyl-8-(1-D-ribityl)lumazine + H(+) = 5-amino-6-(D-ribitylamino)uracil + riboflavin [RHEA:20772]
